Heme A biosynthesis in Schinkia azotoformans LMG 9581

Class: Porphyrin-containing compound metabolism. Proteins placed by automatic annotation (unreviewed entries).

Sub-pathway: heme A from heme O
Step 1 of 1: heme a synthase (EC 1.17.99.9). Genes: ctaA (BAZO_04065, K6DK43)
  Fe(II)-heme o + 2 A + H2O = Fe(II)-heme a + 2 AH2 [RHEA:63388]
